Cell wall organisation > hemicellulose > xyloglucan > biosynthesis > 1,6-alpha-xylosyltransferase (XXT)
Tripterygium wilfordii, MapMan bin assignment (PLAZA 5.0)

Identifier: 21.2.1.1.2
Parent bin: Cell wall organisation > hemicellulose > xyloglucan > biosynthesis

Genes assigned to this bin (7):
TWI09G1574 TWI15G1129 TWI39G0915 TWI53G0083 TWI59G1171 TWI73G0389 TWI81G0653
